Organism: Oceanotoga DSM 15011, genome GCF_025837015.1 (Thermotogota); 2 of 8 orthologous groups of one pathway present.

- CysE, Serine acetyltransferase (COG1045; EC 2.3.1.30): OF820_RS01215 (WP_264150086.1, 201 aa)
- CysK, Cysteine synthase (COG0031; EC 2.5.1.47): OF820_RS01210 (WP_264150085.1, 296 aa), OF820_RS08005 (WP_109604953.1, 468 aa)
Not found in this genome: CysN (COG2895), MET3 (COG2046), CysC (COG0529), CysH (COG0175), CysJ (COG0369), CysI (COG0155)

Pathway or system: Cysteine biosynthesis.
